Pathway: Cysteine and methionine metabolism - Roseimicrobium sp. ORNL1
KEGG pathway roo00270
Organism: Roseimicrobium sp. ORNL1 (Prokaryotes > Bacteria > Verrucomicrobiota > Roseimicrobium)
Genes are placed on KEGG's reference pathway by orthology. The organism may not use every step.
Class: Metabolism > Amino acid metabolism

Cysteine biosynthesis, serine => cysteine (module M00021, complete in this genome)
(1) L-Serine <=> O-Acetyl-L-serine. L-Serine + Acetyl-CoA <=> O-Acetyl-L-serine + CoA (R00586, EC 2.3.1.30). Catalysed by serine O-acetyltransferase: G5S37_21505, G5S37_26670.
(2) O-Acetyl-L-serine + Hydrogen sulfide => L-Cysteine. O-Acetyl-L-serine + Hydrogen sulfide <=> L-Cysteine + Acetate (R00897, EC 2.5.1.47). Catalysed by cysteine synthase: cysK (G5S37_23600), G5S37_21500, cysK (G5S37_04985).

Methionine biosynthesis, aspartate => homoserine => methionine (module M00017, partly present)
(1) L-Aspartate => 4-Phospho-L-aspartate. ATP + L-Aspartate <=> ADP + 4-Phospho-L-aspartate (R00480, EC 2.7.2.4). Catalysed by aspartate kinase: G5S37_03805, G5S37_28170.
(2) 4-Phospho-L-aspartate => L-Aspartate 4-semialdehyde. L-Aspartate 4-semialdehyde + Orthophosphate + NADP+ <=> 4-Phospho-L-aspartate + NADPH + H+ (R02291, EC 1.2.1.11). Catalysed by aspartate-semialdehyde dehydrogenase: G5S37_29985.
(3) L-Aspartate 4-semialdehyde <=> L-Homoserine. L-Homoserine + NAD+ <=> L-Aspartate 4-semialdehyde + NADH + H+ (R01773, EC 1.1.1.3). Catalysed by homoserine dehydrogenase: G5S37_31350. Alternatively: L-Homoserine + NADP+ <=> L-Aspartate 4-semialdehyde + NADPH + H+ (R01775, EC 1.1.1.3). Catalysed by homoserine dehydrogenase: G5S37_31350.
(4) L-Homoserine <=> O-Succinyl-L-homoserine. Succinyl-CoA + L-Homoserine <=> CoA + O-Succinyl-L-homoserine (R01777, EC 2.3.1.46). Catalysed by homoserine O-acetyltransferase/O-succinyltransferase: G5S37_08525.
(5) O-Succinyl-L-homoserine => L-Cystathionine. O-Succinyl-L-homoserine + L-Cysteine <=> L-Cystathionine + Succinate (R03260, EC 2.5.1.48). Catalysed by cystathionine gamma-synthase: G5S37_08180.
(6) From the product of step 3: L-Homoserine => O-Phospho-L-homoserine. ATP + L-Homoserine <=> ADP + O-Phospho-L-homoserine (R01771, EC 2.7.1.39). Catalysed by homoserine kinase: thrB (G5S37_26140).
(7) O-Phospho-L-homoserine => L-Cystathionine. Reaction R13363. No gene is listed for this step.
(8) L-Cystathionine => L-Homocysteine. Reaction R01286. No gene is listed for this step.
(9) L-Homocysteine => L-Methionine. 5-Methyltetrahydrofolate + L-Homocysteine <=> Tetrahydrofolate + L-Methionine (R00946, EC 2.1.1.13). Catalysed by 5-methyltetrahydrofolate--homocysteine methyltransferase: metH (G5S37_29080). Alternatively: 5-Methyltetrahydropteroyltri-L-glutamate + L-Homocysteine <=> Tetrahydropteroyltri-L-glutamate + L-Methionine (R04405, EC 2.1.1.14). Catalysed by 5-methyltetrahydropteroyltriglutamate--homocysteine methyltransferase: G5S37_08865, G5S37_20410, metE (G5S37_12140).

Methionine degradation (module M00035, partly present)
(1) L-Methionine => S-Adenosyl-L-methionine. Orthophosphate + Diphosphate + S-Adenosyl-L-methionine <=> ATP + L-Methionine + H2O (R00177, EC 2.5.1.6). Catalysed by S-adenosylmethionine synthetase: G5S37_25030.
(2) S-Adenosyl-L-methionine => S-Adenosyl-L-homocysteine. Reaction R04858. No gene is listed for this step.
(3) S-Adenosyl-L-homocysteine => L-Homocysteine. S-Adenosyl-L-homocysteine + H2O <=> Adenosine + L-Homocysteine (R00192, EC 3.13.2.1). Catalysed by adenosylhomocysteinase: G5S37_25045.
(4) L-Serine + L-Homocysteine => L-Cystathionine. Reaction R01290. No gene is listed for this step.

Further reactions
* S-Adenosylmethioninamine => 5'-Methylthioadenosine. S-Adenosylmethioninamine + Putrescine <=> 5'-Methylthioadenosine + Spermidine (R01920, EC 2.5.1.16). Catalysed by spermidine synthase: G5S37_14255.
* 5'-Methylthioadenosine => S-Methyl-5-thio-D-ribose 1-phosphate. 5'-Methylthioadenosine + Orthophosphate <=> Adenine + S-Methyl-5-thio-D-ribose 1-phosphate (R01402, EC 2.4.2.28). Catalysed by 5'-methylthioadenosine phosphorylase: mtnP (G5S37_22480); purine-nucleoside/S-methyl-5'-thioadenosine phosphorylase / adenosine deaminase: G5S37_17255.
* S-Methyl-5-thio-D-ribose 1-phosphate <=> S-Methyl-5-thio-D-ribulose 1-phosphate (R04420, EC 5.3.1.23). Catalysed by methylthioribose-1-phosphate isomerase: mtnA (G5S37_30890).
* L-Homoserine => O-Acetyl-L-homoserine. Acetyl-CoA + L-Homoserine <=> CoA + O-Acetyl-L-homoserine (R01776, EC 2.3.1.31). Catalysed by homoserine O-acetyltransferase/O-succinyltransferase: G5S37_08525.
* O-Acetyl-L-homoserine => L-Homocysteine. O-Acetyl-L-homoserine + Thiosulfate + Thioredoxin + H+ <=> L-Homocysteine + Sulfite + Thioredoxin disulfide + Acetate (R02026). Catalysed by cystathionine gamma-synthase: G5S37_08180.
* O-Acetyl-L-homoserine => L-Cystathionine. O-Acetyl-L-homoserine + L-Cysteine <=> L-Cystathionine + Acetate (R03217, EC 2.5.1.48). Catalysed by cystathionine gamma-synthase: G5S37_08180.
* O-Succinyl-L-homoserine => 2-Oxobutanoate. O-Succinyl-L-homoserine + H2O <=> 2-Oxobutanoate + Succinate + Ammonia (R00999, EC 2.5.1.48). Catalysed by cystathionine gamma-synthase: G5S37_08180.
* 2-Oxobutanoate <=> (S)-2-Aminobutanoate. (S)-2-Aminobutanoate + 2-Oxoglutarate <=> 2-Oxobutanoate + L-Glutamate (R10991, EC 2.6.1.42). Catalysed by branched-chain amino acid aminotransferase: G5S37_05860, ilvE (G5S37_26465).
* O-Succinyl-L-homoserine => L-Homocysteine. O-Succinyl-L-homoserine + Hydrogen sulfide <=> L-Homocysteine + Succinate (R01288, EC 2.5.1.48). Catalysed by cystathionine gamma-synthase: G5S37_08180.
* 3-Sulfino-L-alanine => 3-Sulfinylpyruvate. 3-Sulfino-L-alanine + 2-Oxoglutarate <=> 3-Sulfinylpyruvate + L-Glutamate (R02619, EC 2.6.1.1). Catalysed by aspartate aminotransferase: G5S37_17085.
* Mercaptopyruvate => Pyruvate. Mercaptopyruvate + Thioredoxin <=> Hydrogen sulfide + Pyruvate + Thioredoxin disulfide (R03105, EC 2.8.1.2). Catalysed by thiosulfate/3-mercaptopyruvate sulfurtransferase: G5S37_07285, G5S37_30400.
* L-Cysteine <=> Mercaptopyruvate. L-Cysteine + 2-Oxoglutarate <=> Mercaptopyruvate + Glutamate (R00896, EC 2.6.1.1). Catalysed by aspartate aminotransferase: G5S37_17085.
* L-Cysteate <=> 3-Sulfopyruvate. L-Cysteate + 2-Oxoglutarate <=> 3-Sulfopyruvate + L-Glutamate (R02433, EC 2.6.1.1). Catalysed by aspartate aminotransferase: G5S37_17085.
* 3-Phosphonooxypyruvate <=> 3-Phospho-D-glycerate. 3-Phospho-D-glycerate + NAD+ <=> 3-Phosphonooxypyruvate + NADH + H+ (R01513, EC 1.1.1.95). Catalysed by D-3-phosphoglycerate dehydrogenase / 2-oxoglutarate reductase: G5S37_01240.
* O-Phospho-L-serine => L-Cysteine. O-Phospho-L-serine + Hydrogen sulfide <=> L-Cysteine + Orthophosphate (R07274, EC 2.5.1.47). Catalysed by cysteine synthase: cysK, G5S37_21500.
* L-Methionine S-oxide => L-Methionine. L-Methionine + Thioredoxin disulfide + H2O <=> L-Methionine S-oxide + Thioredoxin (R02025, EC 1.8.4.14). Catalysed by L-methionine (R)-S-oxide reductase: G5S37_01465.
* (2R)-3-Sulfolactate <=> 3-Sulfopyruvate. (2R)-3-Sulfolactate + NAD+ <=> 3-Sulfopyruvate + NADH + H+ (R07136, EC 1.1.1.37). Catalysed by malate dehydrogenase: G5S37_07710.

Modules complete in this genome
* Cysteine biosynthesis, serine => cysteine (M00021)
